Pathway: Protein export - Companilactobacillus allii
KEGG pathway lalw03060
Organism: Companilactobacillus allii (Prokaryotes > Bacteria > Bacilli > Companilactobacillus)
The steps and any description are KEGG's general ones. This genome's genes are matched to them by orthology.
Only part of this genome's gene assignments is listed here.
Class: Genetic Information Processing > Folding, sorting and degradation

Genes:
- ffs (BTM29_00345): signal recognition particle 4.5S RNA [K01983]
- BTM29_00385: preprotein translocase subunit SecE [K03073]
- BTM29_00170: preprotein translocase subunit YajC [K03210]
